MapMan bin: Phytohormone action > signalling peptides > NCRP (non-cysteine-rich-peptide) category > PIP/PIPL-peptide activity > PIP/PIPL peptide receptor (RLK7)
Species: Glycine max
Database: MapMan bin assignment (PLAZA 5.0)
Identifier: 11.10.1.1.2
Parent bin: Phytohormone action > signalling peptides > NCRP (non-cysteine-rich-peptide) category > PIP/PIPL-peptide activity

Genes assigned to this bin (3):
- LOC100811489 (receptor-like protein kinase 7)
- LOC100809356 (receptor-like protein kinase 7)
- LOC100779554 (receptor-like protein kinase 7)
